A KEGG organism pathway
Organism: Streptomyces koyangensis (Prokaryotes > Bacteria > Actinomycetota > Streptomyces)
Derived from the reference map by orthology, which does not show that the pathway is active here.

Genes
D0C37_05010: 3'-5' exonuclease [K02342; EC 2.7.7.7]
D0C37_26970: DEDDh family exonuclease [K02342; EC 2.7.7.7]
D0C37_28645: 3'-5' exonuclease [K02342; EC 2.7.7.7]
D0C37_25965: DNA polymerase III subunit alpha [K02337; EC 2.7.7.7]
D0C37_17115: DNA polymerase III subunit gamma and tau [K02343; EC 2.7.7.7]
D0C37_17995: DNA polymerase III subunit delta' [K02341; EC 2.7.7.7]
holA (D0C37_23595): DNA polymerase III subunit delta [K02340; EC 2.7.7.7]
D0C37_16425: DNA polymerase III subunit beta [K02338; EC 2.7.7.7]
D0C37_12275: DUF3987 domain-containing protein [K02314; EC 5.6.2.3]
dnaB (D0C37_16595): replicative DNA helicase [K02314; EC 5.6.2.3]
D0C37_24165: DNA primase [K02316; EC 2.7.7.101]
ssb (D0C37_16575): single-stranded DNA-binding protein [K03111]
D0C37_22950: single-stranded DNA-binding protein [K03111]
D0C37_01105: ribonuclease HI [K03469; EC 3.1.26.4]
D0C37_24720: bifunctional RNase H/acid phosphatase [K22316; EC 3.1.26.4, 3.1.3.73]
D0C37_06785: ribonuclease HII [K03470; EC 3.1.26.4]
D0C37_26285: DNA polymerase I [K02335; EC 2.7.7.7]
ligA (D0C37_08230): NAD-dependent DNA ligase LigA [K01972; EC 6.5.1.2]

This pathway is DNA replication - Streptomyces koyangensis.
KEGG pathway sky03030
Class: Genetic Information Processing > Replication and repair
